Malonyl-CoA biosynthesis in Pacificibacter marinus

Class: Lipid metabolism. Proteins placed by automatic annotation (unreviewed entries).

Sub-pathway: malonyl-CoA from acetyl-CoA
Step 1 of 1: biotin carboxylase (EC 6.3.4.14). Genes: accC_1 (PAM7971_02953, A0A1Y5T6N1), accC_2 (PAM7971_03009, A0A1Y5TBF7)
  N(6)-biotinyl-L-lysyl-[protein] + hydrogencarbonate + ATP = N(6)-carboxybiotinyl-L-lysyl-[protein] + ADP + phosphate + H(+) [RHEA:13501]
Step 1 of 1: acetyl-CoA carboxytransferase (EC 2.1.3.15). Genes: accD (PAM7971_01199, A0A1Y5S785), accA (PAM7971_03328, A0A1Y5THB1)
  N(6)-carboxybiotinyl-L-lysyl-[protein] + acetyl-CoA = N(6)-biotinyl-L-lysyl-[protein] + malonyl-CoA [RHEA:54728]
